Tetrahydrofolate interconversion in Sanguibacter gelidistatuariae

Class: One-carbon metabolism. Proteins placed by automatic annotation (unreviewed entries).

Member: glycine hydroxymethyltransferase (EC 2.1.2.1). Genes: glyA (SAMN05216410_1713, A0A1G6KXX7)
  (6R)-5,10-methylene-5,6,7,8-tetrahydrofolate + glycine + H2O = (6S)-5,6,7,8-tetrahydrofolate + L-serine [RHEA:15481]
Member: methylenetetrahydrofolate reductase (NADH) (EC 1.5.1.54); methylenetetrahydrofolate reductase [NAD(P)H] (EC 1.5.1.20). Genes: SAMN05216410_0637 (A0A1G6H3D1)
  (6S)-5-methyl-5,6,7,8-tetrahydrofolate + NAD(+) = (6R)-5,10-methylene-5,6,7,8-tetrahydrofolate + NADH + H(+) [RHEA:19821]
Member: methylenetetrahydrofolate dehydrogenase (NADP(+)) (EC 1.5.1.5); methenyltetrahydrofolate cyclohydrolase (EC 3.5.4.9). Genes: folD (SAMN05216410_1714, A0A1G6KXP5)
  (6R)-5,10-methylene-5,6,7,8-tetrahydrofolate + NADP(+) = (6R)-5,10-methenyltetrahydrofolate + NADPH [RHEA:22812]
  (6R)-5,10-methenyltetrahydrofolate + H2O = (6R)-10-formyltetrahydrofolate + H(+) [RHEA:23700]
